Coenzyme A biosynthesis in Mannheimia pernigra

Class: Cofactor biosynthesis. Proteins placed by automatic annotation (unreviewed entries).

Sub-pathway: CoA from (R)-pantothenate
Step 1 of 5: pantothenate kinase (EC 2.7.1.33). Genes: coaA (HV559_02925, A0A7D5HVT6)
  (R)-pantothenate + ATP = (R)-4'-phosphopantothenate + ADP + H(+) [RHEA:16373]
Step 3 of 5: phosphopantothenoylcysteine decarboxylase (EC 4.1.1.36); phosphopantothenate--cysteine ligase (CTP) (EC 6.3.2.5). Genes: coaBC (HV559_01025, A0A7D5IU85)
  N-[(R)-4-phosphopantothenoyl]-L-cysteine + H(+) = (R)-4'-phosphopantetheine + CO2 [RHEA:16793]
  (R)-4'-phosphopantothenate + L-cysteine + CTP = N-[(R)-4-phosphopantothenoyl]-L-cysteine + CMP + diphosphate + H(+) [RHEA:19397]
Step 4 of 5: pantetheine-phosphate adenylyltransferase (EC 2.7.7.3). Genes: coaD (HV559_05555, A0A7H8UPE7)
  (R)-4'-phosphopantetheine + ATP + H(+) = 3'-dephospho-CoA + diphosphate [RHEA:19801]
Step 5 of 5: dephospho-CoA kinase (EC 2.7.1.24). Genes: coaE (HV559_06210, A0A7D5HU11)
  3'-dephospho-CoA + ATP = ADP + CoA + H(+) [RHEA:18245]
